Organism: Homo sapiens

Components:
- HLA-DRB1 (HLA class II histocompatibility antigen, DRB1 beta chain, UniProt P01911)
- HLA-DQB1 (HLA class II histocompatibility antigen, DQ beta 1 chain, UniProt P01920)
- HLA-A (HLA class I histocompatibility antigen, A alpha chain, UniProt P04439)
- HLA-C (HLA class I histocompatibility antigen, C alpha chain, UniProt P10321)
- HLA-E (HLA class I histocompatibility antigen, alpha chain E, UniProt P13747)
- HLA-G (HLA class I histocompatibility antigen, alpha chain G, UniProt P17693)
- M6PR (Cation-dependent mannose-6-phosphate receptor, UniProt P20645)
- HLA-F (HLA class I histocompatibility antigen, alpha chain F, UniProt P30511)
- DGCR2 (Integral membrane protein DGCR2/IDD, UniProt P98153)
- OGFOD3 (2-oxoglutarate and iron-dependent oxygenase domain-containing protein 3, UniProt Q6PK18)
- CNNM3 (Metal transporter CNNM3, UniProt Q8NE01)
- GPX8 (Protein peroxidase GPX8, UniProt Q8TED1)
- SCARB1 (Scavenger receptor class B member 1, UniProt Q8WTV0)
- NCSTN (Nicastrin, UniProt Q92542)
- MR1 (Major histocompatibility complex class I-related protein 1, UniProt Q95460)
- LMF1 (Lipase maturation factor 1, UniProt Q96S06)
- TMEM106C (Transmembrane protein 106C, UniProt Q9BVX2)
- TMEM106B (Transmembrane protein 106B, UniProt Q9NUM4)
- CDC50A (Cell cycle control protein 50A, UniProt Q9NV96)
- DNAJC16 (DnaJ homolog subfamily C member 16, UniProt Q9Y2G8)

hu.MAP: huMAP3_09398.1
Evidence: machine learning method evidence used in automatic assertion (ECO:0008004)

Complex: Predicted complex CDC50A-CNNM3-DGCR2-DNAJC16 and others
Complex Portal accession: CPX-22576